GMP biosynthesis in Marinobacter orientalis

Class: Purine metabolism. Proteins placed by automatic annotation (unreviewed entries).

Sub-pathway: GMP from XMP (L-Gln route)
Step 1 of 1: GMP synthase (glutamine-hydrolyzing) (EC 6.3.5.2). Genes: guaA (HIU99_09875, A0A7Y0RCV8)
  XMP + L-glutamine + ATP + H2O = GMP + L-glutamate + AMP + diphosphate + 2 H(+) [RHEA:11680]
